# Cytoskeleton in muscle cells - Lepisosteus oculatus (spotted gar)
KEGG pathway loc04820
Organism: Lepisosteus oculatus (spotted gar) (Eukaryotes > Animals > Fishes > other Actinopterygii)
The steps and any description are KEGG's general ones. This genome's genes are matched to them by orthology.
Class: Cellular Processes > Cell motility

Genes
* ampd1 (102687414): AMP deaminase 1 [K01490; EC 3.5.4.6]
* ampd2b (102690792): AMP deaminase 2 isoform X1 [K01490; EC 3.5.4.6]
* ampd3 (102692316): AMP deaminase 3 isoform X2 [K01490; EC 3.5.4.6]
* atp1a3b (102682810): sodium/potassium-transporting ATPase subunit alpha-3 [K01539; EC 7.2.2.13]
* 102689287: sodium/potassium-transporting ATPase subunit alpha-1 [K01539; EC 7.2.2.13]
* 102689494: sodium/potassium-transporting ATPase subunit alpha-1-like [K01539; EC 7.2.2.13]
* atp1a2a (102690797): sodium/potassium-transporting ATPase subunit alpha-2 [K01539; EC 7.2.2.13]
* atp1b2a (102690788): sodium/potassium-transporting ATPase subunit beta [K01540]
* atp1b3a (102693372): sodium/potassium-transporting ATPase subunit beta [K01540]
* atp1b1a (102695295): sodium/potassium-transporting ATPase subunit beta [K01540]
* atp1b4 (102696847): sodium/potassium-transporting ATPase subunit beta [K01540]
* eno1a (102691514): alpha-enolase isoform X1 [K01689; EC 4.2.1.11]
* eno3 (102697601): beta-enolase [K01689; EC 4.2.1.11]
* 102698052: gamma-enolase [K01689; EC 4.2.1.11]
* fmn2b (102696596): formin 2 [K02184]
* daam1a (102690676): dishevelled associated activator of morphogenesis [K04512]
* daam2 (102696819): dishevelled associated activator of morphogenesis [K04512]
* thbs4a (102682958): thrombospondin-4 [K04659]
* thbs2a (102686166): thrombospondin-2 [K04659]
* thbs3a (102689959): thrombospondin-3-like [K04659]
* comp (102696797): cartilage oligomeric matrix protein isoform X1 [K04659]
* dcn (102683252): decorin [K04660]
* lama1 (102684011): laminin subunit alpha-1 [K05637]
* lama2 (102686803): laminin subunit alpha-2 isoform X1 [K05637]
* actg1 (102690749): actin, cytoplasmic 2 [K05692]
* actb (102696204): actin, cytoplasmic 1 [K05692]
* vcla (102691737): LOW QUALITY PROTEIN: vinculin [K05700]
* fn1 (102684349): fibronectin isoform X1 [K05717]
* itgb1 (102687195): integrin beta-1 isoform X2 [K05719]
* myl1 (102698297): myosin light chain 1 [K05738]
* diaph2 (102689729): protein diaphanous homolog 2 isoform X1 [K05741]
* diaph1 (102689798): protein diaphanous homolog 1 isoform X1 [K05745]
* diaph3 (102697182): protein diaphanous homolog 3 isoform X2 [K05745]
* sptan1 (102694840): spectrin alpha, non-erythrocytic (fodrin) [K06114]
* sptbn1 (102686370): spectrin beta, non-erythrocytic 1/4/5 [K06115]
* sptbn4 (102693479): spectrin beta, non-erythrocytic 1/4/5 [K06115]
* sptbn5 (102694876): spectrin beta, non-erythrocytic 1/4/5 [K06115]
* col1a1b (102682998): collagen alpha-1(I) chain [K06236]
* col1a2 (102694884): collagen alpha-2(I) chain isoform X1 [K06236]
* col4a1 (102683001): collagen alpha-1(IV) chain [K06237]
* col4a2 (102683205): collagen alpha-2(IV) chain isoform X1 [K06237]
* col4a6 (102693355): collagen alpha-6(IV) chain isoform X1 [K06237]
* col4a5 (102693554): collagen alpha-5(IV) chain [K06237]
* col4a3 (102696208): collagen alpha-3(IV) chain [K06237]
* col4a4 (102696593): collagen alpha-4(IV) chain [K06237]
* col6a3 (102688808): collagen alpha-3(VI) chain [K06238]
* 102692699: collagen type VI alpha [K06238]
* 102696655: collagen type VI alpha [K06238]
* col6a1 (102698028): collagen alpha-1(VI) chain [K06238]
* col6a2 (102698229): collagen alpha-2(VI) chain isoform X1 [K06238]
* agrn (102697587): agrin [K06254]
* hspg2 (102691374): basement membrane-specific heparan sulfate proteoglycan core protein [K06255]
* sdc1 (102686252): syndecan-1 [K06257]
* dag1 (102684992): dystroglycan 1 [K06265]
* tln1 (102683639): talin-1 isoform X4 [K06271]
* tln2b (102691129): talin-2 isoform X1 [K06271]
* itga2b (102688191): integrin alpha-IIb [K06476]
* itga1 (102685990): integrin alpha-1 [K06480]
* itga2.2 (102686190): integrin alpha-2 [K06481]
* itga3b (102689009): integrin alpha-3 isoform X1 [K06482]
* itga4 (102682247): integrin alpha-4 [K06483]
* itga5 (102694002): integrin alpha-5 [K06484]
* itga6a (102689276): integrin alpha-6 isoform X1 [K06485]
* itgav (102684077): integrin alpha-V isoform X1 [K06487]
* itgb3a (102687246): integrin beta-3 [K06493]
* itgb4 (102696979): integrin beta-4 isoform X1 [K06525]
* itga7 (102695191): integrin alpha-7 isoform X1 [K06583]
* itga8 (102684864): integrin alpha-8 [K06584]
* itga9 (102687777): integrin alpha-9 [K06585]
* itga10 (102698250): integrin alpha-10 [K06586]
* itga11a (102690666): integrin alpha-11 [K06587]
* itgb5 (102690279): integrin beta-5 [K06588]
* itgb6 (102694560): integrin beta-6 isoform X1 [K06589]
* itgb7 (102696565): integrin beta-7 [K06590]
* itgb8 (102695741): integrin beta-8 [K06591]
* vcanb (102689160): versican core protein [K06793]
* fbn1 (102684788): fibrillin 1 [K06825]
* nid1a (102696280): nidogen (entactin) [K06826]
* nid2a (102697886): nidogen (entactin) [K06826]
* dsc2l (102688988): desmocollin 2 [K07601]
* 102686793: vimentin-like [K07606]
* 102691656: desmin [K07610]
* des (102694165): desmin [K07610]
* lmnl3 (102688505): lamin B [K07611]
* lmnb2 (102694047): lamin B [K07611]
* lmnb1 (102695515): lamin B [K07611]
* bgnb (102685987): biglycan [K08118]
* col9a2 (102683039): collagen alpha-2(IX) chain [K08131]
* col9a1b (102690353): collagen alpha-1(IX) chain [K08131]
* col9a1c (102690827): collagen type IX alpha [K08131]
* col9a3 (107079572): collagen alpha-3(IX) chain [K08131]
* capn3 (102695785): calpain-3 isoform X8 [K08573; EC 3.4.22.54]
* ank2 (102699014): ankyrin-2 [K09255]
* ank3b (102687216): ankyrin-3 [K09259]
* tpm3 (102685363): tropomyosin 3 [K09290]
* csrp2 (102684213): cysteine and glycine-rich protein [K09377]
* csrp1a (102685437): cysteine and glycine-rich protein [K09377]
* csrp3 (102697657): cysteine and glycine-rich protein [K09377]
* 102695806: junction plakoglobin [K10056]
* myl2 (102682260): myosin regulatory light chain 2, ventricular/cardiac muscle isoform [K10351]
* myh9a (102692295): myosin-9 [K10352]
* myh10 (102695864): myosin-10 isoform X4 [K10352]
* 102698361: myosin heavy chain 9/10/11/14 [K10352]
* capza2 (102684406): F-actin-capping protein subunit alpha-2 [K10364]
* capza1 (102685795): F-actin-capping protein subunit alpha-1 [K10364]
* capzb (102682875): F-actin-capping protein subunit beta [K10365]
* dmd (102688327): dystrophin [K10366]
* tmod1 (102689522): tropomodulin [K10370]
* tmod2 (102692938): tropomodulin [K10370]
* tmod4 (102694125): tropomodulin [K10370]
* tpm1 (102689716): tropomyosin 1 [K10373]
* tpm2 (102683847): tropomyosin 2 [K10374]
* tpm4a (102695226): tropomyosin 4 [K10375]
* dsp (102691942): desmoplakin [K10381]
* pleca (102683128): plectin [K10388]
* trim54 (102697597): tripartite motif-containing protein 54 [K10653]
* trim55b (102692084): tripartite motif-containing protein 55 isoform X1 [K10654]
* trim101 (102698914): tripartite motif-containing protein 54-like isoform X1 [K10654]
* 102686817: E3 ubiquitin-protein ligase TRIM63-like [K10655; EC 2.3.2.27]
* trim63 (102687014): E3 ubiquitin-protein ligase TRIM63 isoform X1 [K10655; EC 2.3.2.27]
* 102685768: troponin C, skeletal muscle-like [K12042]
* tnni2 (102685697): troponin I, fast skeletal muscle [K12043]
* tnnt2a (102685794): troponin T, cardiac muscle [K12045]
* 102690917: troponin T, cardiac muscle [K12045]
* 102685487: troponin T, fast skeletal muscle [K12046]
* mybpc1 (102690943): myosin-binding protein C, slow-type [K12557]
* sgcd (102690805): delta-sarcoglycan [K12563]
* sgcg (102693678): gamma-sarcoglycan [K12564]
* sgca (102691158): alpha-sarcoglycan [K12565]
* sgcb (107077151): beta-sarcoglycan [K12566]
* ttn.2 (102698563): titin [K12567; EC 2.7.11.1]
* mybpc3 (102684297): myosin-binding protein C, cardiac-type [K12568]
* pkp2 (102693356): plakophilin 2 [K12642]
* myl13 (102683186): myosin light chain 3 [K12749]
* myl4 (102684478): myosin light chain 4 [K12750]
* myl5 (102688760): myosin light chain 5 [K12753]
* myl7 (102697662): myosin regulatory light chain 2, atrial isoform [K12754]
* 102694319: myosin regulatory light chain 9 [K12755]
* 102690979: fast skeletal myosin light chain 2 [K12758]
* elna (107079932): elastin [K14211]
* 102685494: four and a half LIM domains protein 1 [K14365]
* fhl1a (102693223): four and a half LIM domains protein 1 [K14365]
* fhl2 (102696476): four and a half LIM domains protein 2 [K14380]
* sdc3 (102690472): syndecan 3 [K16337]
* sdc4 (102682458): syndecan 4 [K16338]
* thbs1b (102686208): thrombospondin-1 isoform X1 [K16857]
* fbln1 (102688047): fibulin 1/2 [K17307]
* fbln2 (102692480): fibulin 1/2 [K17307]
* obscnb (102692419): obscurin [K17531; EC 2.7.11.1]
* 102692205: myosin-6 [K17751]
* neb (102690891): nebulin [K18267]
* syne1 (102698598): nesprin-1 isoform X1 [K19326]
* syne2b (102684135): LOW QUALITY PROTEIN: nesprin-2 [K19346]
* sun1b (102686364): SUN domain-containing protein 1 isoform X1 [K19347]
* 102686585: SUN domain-containing protein 2-like isoform X1 [K19347]
* lbr (102683290): lamin-B receptor [K19532; EC 1.3.1.70]
* 102697758: collagen type III alpha [K19720]
* col5a3a (102682910): collagen type V/XI/XXIV/XXVII, alpha [K19721]
* col27a1 (102685690): collagen type V/XI/XXIV/XXVII, alpha [K19721]
* col11a1a (102686478): collagen type V/XI/XXIV/XXVII, alpha [K19721]
* 102690841: collagen type V/XI/XXIV/XXVII, alpha [K19721]
* col24a1 (102691221): collagen type V/XI/XXIV/XXVII, alpha [K19721]
* col5a2 (102697959): collagen type V/XI/XXIV/XXVII, alpha [K19721]
* col5a1 (102698983): collagen type V/XI/XXIV/XXVII, alpha [K19721]
* pdlim5a (102696949): PDZ and LIM domain protein 5/6/7 [K19867]
* pdlim7 (102697362): PDZ and LIM domain protein 5/6/7 [K19867]
* 102698822: PDZ and LIM domain protein 5/6/7 [K19867]
* myot (102682841): myotilin [K19875]
* 102690222: telethonin-like [K19879]
* tcap (102696867): telethonin [K19879]
* actn2 (102682600): alpha-actinin-2 isoform X3 [K21073]
* actn3 (102686858): alpha-actinin-3 [K21073]
* ankrd1 (102689706): ankyrin repeat domain-containing protein 1 [K21433]
* ankrd2 (102686744): ankyrin repeat domain-containing protein 2-like [K21434]
* ankrd2 (102687552): ankyrin repeat domain-containing protein 2 [K21434]
* syne3 (102684207): nesprin-3 isoform X1 [K21761]
* mypn (102696051): myopalladin [K22028]
* lmod1b (102682557): leiomodin [K22030]
* lmod3 (102685319): leiomodin [K22030]
* lmod2 (102691143): leiomodin [K22030]
* sspn (102695663): sarcospan [K22194]
* fbn2a (102695248): fibrillin 2/3 [K23342]
* fbn3 (102697911): fibrillin 2/3 [K23342]
* pdlim3 (102683036): PDZ and LIM domain protein 1/2/3/4 [K23353]
* pdlim1 (102686877): PDZ and LIM domain protein 1/2/3/4 [K23353]
* pdlim2 (102688892): PDZ and LIM domain protein 1/2/3/4 [K23353]
* pdlim4 (102695337): PDZ and LIM domain protein 1/2/3/4 [K23353]
* sptbn2 (102695371): spectrin beta, non-erythrocytic 2 [K23932]
* fmnl1b (102685825): formic-like protein [K23957]
* fmnl3 (102687544): formic-like protein [K23957]
* fmnl2a (102697241): formic-like protein [K23957]
* inf2 (102690070): inverted formin-2 [K23958]
* snta1 (102692915): alpha-syntrophin [K24063]
* sntb2 (102691909): beta-syntrophin [K24064]
* sntb1 (102699157): beta-syntrophin [K24064]
* 102682721: myosin-3 [K24220]
* fhl3a (102695336): four and a half LIM domains protein 3 [K24414]
* nrap (102687957): nebulin-related-anchoring protein [K24421]
* mybpha (102695128): myosin-binding protein H [K24494]
* myom1b (102683392): myomesin [K24495]
* myom2b (102684878): myomesin [K24495]
* myom3 (102687832): myomesin [K24495]
* nebl (102693361): nebulette [K25865]
* dtna (102698833): dystrobrevin alpha [K26998]
* sgce (102689333): epsilon-sarcoglycan [K27061]
* sgcz (102684917): zeta-sarcoglycan [K27062]
* xirp1 (102682240): xin actin-binding repeat-containing protein [K27381]
* xirp2b (102692561): xin actin-binding repeat-containing protein [K27381]
* ckma (102685587): creatine kinase M-type [K27382; EC 2.7.3.2]
* 102698162: creatine kinase M-type-like isoform X2 [K27382; EC 2.7.3.2]
* flncb (102692617): filamin-C [K27393]
* tmem43 (102697091): transmembrane protein 43 [K27488]
